Organism: Brassica oleracea

Inferred computationally, by protein orthology, from the curated rice pathway; names of forms and residue numbers follow that pathway's proteins.

Steps, following the curated links (steps without a link are placed after those that make their inputs):

(1) 18:1-16:1-MGDG->18:2-16:1-MGDG
Reaction: 18:1-16:1-MGDG → 18:2-16:1-MGDG
Location: cytosol
Catalysed by: Omega-6-fatty acid desaturase, omega-6 fatty acid desaturase activity
Where:
  Omega-6-fatty acid desaturase = any of Homologues of fatty acid desaturase (LOC_OS07G23410.1), Homologues of omega-6 fatty acid desaturase (LOC_OS08G34220.1)
  Homologues of fatty acid desaturase (LOC_OS07G23410.1) = any of Bo1g139590, LOC106295108
  Homologues of omega-6 fatty acid desaturase (LOC_OS08G34220.1) = any of LOC106336480, LOC106322999
Followed by: step 2

(2) 18:2-16:1-MGDG->18:3-16:1-MGDG
Reaction: 18:2-16:1-MGDG → 18:3-16:1-MGDG
Location: cytosol
Catalysed by: Omega-3 fatty acid desaturase, omega-3 fatty acid desaturase activity (EC 1.14.99)
Where:
  Omega-3 fatty acid desaturase = any of Homologues of omega-3 fatty acid desaturase (LOC_OS07G49310.1), Homologues of omega-3 fatty acid desaturase (LOC_OS11G01340.1)
  Homologues of omega-3 fatty acid desaturase (LOC_OS07G49310.1) = any of LOC106335120, LOC106295700, LOC106314490
  Homologues of omega-3 fatty acid desaturase (LOC_OS11G01340.1) = any of LOC106328829, LOC106336680, LOC106336554
Followed by: step 3

(3) 18:3-16:1-MGDG->18:3-16:2-MGDG
Reaction: 18:3-16:1-MGDG → 18:3-16:2-MGDG
Location: cytosol
Catalysed by: Omega-6-fatty acid desaturase, omega-6 fatty acid desaturase activity
Followed by: step 8

(4) 18:2-16:1-MGDG->18:2-16:2-MGDG
Reaction: 18:2-16:1-MGDG → 18:2-16:2-MGDG
Location: cytosol
Catalysed by: Omega-6-fatty acid desaturase, omega-6 fatty acid desaturase activity
Followed by: step 9

(5) 18:1-16:1-MGDG->18:1-16:2-MGDG
Reaction: 18:1-16:1-MGDG → 18:1-16:2-MGDG
Location: cytosol
Catalysed by: Omega-6-fatty acid desaturase, omega-6 fatty acid desaturase activity
Followed by: step 10, step 6

(6) 18:1-16:2-MGDG->18:2-16:2-MGDG
Reaction: 18:1-16:2-MGDG → 18:2-16:2-MGDG
Location: cytosol
Catalysed by: Omega-6-fatty acid desaturase, omega-6 fatty acid desaturase activity
Followed by: step 9, step 7

(7) 18:2-16:2-MGDG->18:3-16:2-MGDG
Reaction: 18:2-16:2-MGDG → 18:3-16:2-MGDG
Location: cytosol
Catalysed by: Omega-3 fatty acid desaturase, omega-3 fatty acid desaturase activity (EC 1.14.99)
Followed by: step 8

(8) 18:3-16:2-MGDG->18:3-16:3-MGDG
Reaction: 18:3-16:2-MGDG → 18:3-16:3-MGDG
Location: cytosol
Catalysed by: Omega-3 fatty acid desaturase, omega-3 fatty acid desaturase activity (EC 1.14.99)

(9) 18:2-16:2-MGDG->18:2-16:3-MGDG
Reaction: 18:2-16:2-MGDG → 18:2-16:3-MGDG
Location: cytosol
Catalysed by: Omega-3 fatty acid desaturase, omega-3 fatty acid desaturase activity (EC 1.14.99)
Followed by: step 12

(10) 18:1-16:2-MGDG->18:1-16:3-MGDG
Reaction: 18:1-16:2-MGDG → 18:1-16:3-MGDG
Location: cytosol
Catalysed by: Omega-3 fatty acid desaturase, omega-3 fatty acid desaturase activity (EC 1.14.99)
Followed by: step 11

(11) 18:1-16:3-MGDG->18:2-16:3-MGDG
Reaction: 18:1-16:3-MGDG → 18:2-16:3-MGDG
Location: cytosol
Catalysed by: Omega-6-fatty acid desaturase, omega-6 fatty acid desaturase activity
Followed by: step 12

(12) 18:2-16:3-MGDG->18:3-16:3-MGDG
Reaction: 18:2-16:3-MGDG → 18:3-16:3-MGDG
Location: cytosol
Catalysed by: Omega-3 fatty acid desaturase, omega-3 fatty acid desaturase activity (EC 1.14.99)

(13) 18:1-16:0-MGDG->18:2-16:0-MGDG
Reaction: 18:1-16:0-MGDG → 18:2-16:0-MGDG
Location: cytosol
Catalysed by: Omega-6-fatty acid desaturase, omega-6 fatty acid desaturase activity
Followed by: step 14

(14) 18:2-16:0-MGDG->18:3-16:0-MGDG
Reaction: 18:2-16:0-MGDG → 18:3-16:0-MGDG
Location: cytosol
Catalysed by: Omega-3 fatty acid desaturase, omega-3 fatty acid desaturase activity (EC 1.14.99)

(15) 18:2-18:2-DGDG->18:3-18:2-DGDG
Reaction: 18:2-18:2-DGDG → 18:3-18:2-DGDG
Location: cytosol
Catalysed by: Omega-3 fatty acid desaturase, omega-3 fatty acid desaturase activity (EC 1.14.99)
Followed by: step 16

(16) 18:3-18:2-DGDG->18:3-18:3-DGDG
Reaction: 18:3-18:2-DGDG → 18:3-18:3-DGDG
Location: cytosol
Catalysed by: Omega-3 fatty acid desaturase, omega-3 fatty acid desaturase activity (EC 1.14.99)

(17) 18:2-18:2-DGDG->18:2-18:3-DGDG
Reaction: 18:2-18:2-DGDG → 18:2-18:3-DGDG
Location: cytosol
Catalysed by: Omega-3 fatty acid desaturase, omega-3 fatty acid desaturase activity (EC 1.14.99)
Followed by: step 18

(18) 18:2-18:3-DGDG->18:3-18:3-DGDG
Reaction: 18:2-18:3-DGDG → 18:3-18:3-DGDG
Location: cytosol
Catalysed by: Omega-3 fatty acid desaturase, omega-3 fatty acid desaturase activity (EC 1.14.99)

(19) 18:1-16:0-DGDG->18:2-16:0-DGDG
Reaction: 18:1-16:0-DGDG → 18:2-16:0-DGDG
Location: cytosol
Catalysed by: Omega-6-fatty acid desaturase, omega-6 fatty acid desaturase activity
Followed by: step 20

(20) 18:2-16:0-DGDG->18:3-16:0-DGDG
Reaction: 18:2-16:0-DGDG → 18:3-16:0-DGDG
Location: cytosol
Catalysed by: Omega-3 fatty acid desaturase, omega-3 fatty acid desaturase activity (EC 1.14.99)

(21) 18:2-18:2-MGDG->18:2-18:3-MGDG
Reaction: 18:2-18:2-MGDG → 18:2-18:3-MGDG
Location: cytosol
Catalysed by: Omega-3 fatty acid desaturase, omega-3 fatty acid desaturase activity (EC 1.14.99)
Followed by: step 22

(22) 18:2-18:3-MGDG->18:3-18:3-MGDG
Reaction: 18:2-18:3-MGDG → 18:3-18:3-MGDG
Location: cytosol
Catalysed by: Omega-3 fatty acid desaturase, omega-3 fatty acid desaturase activity (EC 1.14.99)

(23) 18:2-18:2-MGDG->18:3-18:2-MGDG
Reaction: 18:2-18:2-MGDG → 18:3-18:2-MGDG
Location: cytosol
Catalysed by: Omega-3 fatty acid desaturase, omega-3 fatty acid desaturase activity (EC 1.14.99)
Followed by: step 24

(24) 18:3-18:2-MGDG->18:3-18:3-MGDG
Reaction: 18:3-18:2-MGDG → 18:3-18:3-MGDG
Location: cytosol
Catalysed by: Omega-3 fatty acid desaturase, omega-3 fatty acid desaturase activity (EC 1.14.99)

(25) 16:0-18:2-DGDG->16:0-18:3-DGDG
Reaction: 16:0-18:2-DGDG → 16:0-18:3-DGDG
Location: cytosol
Catalysed by: Omega-3 fatty acid desaturase, omega-3 fatty acid desaturase activity (EC 1.14.99)

Participating genes (10): Bo1g139590, LOC106295108, LOC106295700, LOC106314490, LOC106322999, LOC106328829, LOC106335120, LOC106336480, LOC106336554, LOC106336680

These steps make up the pathway: Glycolipid desaturation
Plant Reactome R-BOL-1119300

Part of: Fatty acid and lipid metabolism